Fatty acid oxidation in Prevotella histicola F0411
Subsystem of AGORA2 Prevotella histicola F0411, a genome-scale metabolic model of Prevotella histicola F0411, version 2.01. It holds 3 reactions and 4 genes.
Reactions are grouped by the subsystem they have in other AGORA2 strains.

- Acetyl-CoA + ATP + Bicarbonate -> ADP + H+ + Malonyl-CoA + phosphate in the cytoplasm. Acetyl Coenzyme A Carboxylase (EC 6.4.1.2), no gene assigned. Rhea 11311; KEGG R00742; MetaNetX MNXR95219.
- acyl carrier protein + Malonyl-CoA <-> CoA + Malonyl-[acyl-carrier protein] in the cytoplasm. Malonyl Coenzyme A-Acp Transacylase (EC 2.3.1.85), encoded by HMPREF9138_RS02530. MetaNetX MNXR35619.
- acyl carrier protein + Acetyl-CoA <-> Acetyl-ACP + CoA in the cytoplasm. Acetyl Coenzyme A Acp Transacylase (EC 2.3.1.38), encoded by HMPREF9138_RS09845 and (HMPREF9138_RS07295 or HMPREF9138_RS09380). MetaNetX MNXR35617.